Organism: Diaphorobacter aerolatus. Proteins placed by automatic annotation (unreviewed entries).

Sub-pathway: phenylpyruvate from prephenate
Step 1 of 1: prephenate dehydratase (EC 4.2.1.51); chorismate mutase (EC 5.4.99.5). Genes: pheA (H9K75_04030, A0A7H0GLU8)
  prephenate + H(+) = 3-phenylpyruvate + CO2 + H2O [RHEA:21648]
  chorismate = prephenate [RHEA:13897]

Pathway: L-phenylalanine biosynthesis (amino-acid biosynthesis) in Diaphorobacter aerolatus.
